Pathway: Folate transport and metabolism - Anaerotignum propionicum
KEGG pathway cpro04981
Organism: Anaerotignum propionicum (Prokaryotes > Bacteria > Clostridia > Anaerotignum)
Projected from a reference pathway through KEGG orthologs, so not all of it need apply to this organism.
Class: Organismal Systems > Digestive system

[Genes]
  CPRO_25540: putative 5-formyltetrahydrofolate cyclo-ligase [K01934; EC 6.3.3.2]
  dfrA (CPRO_01940): dihydrofolate reductase [K00287; EC 1.5.1.3]
  glyA (CPRO_12030): serine hydroxymethyltransferase [K00600; EC 2.1.2.1]
  thyA1 (CPRO_01930): thymidylate synthase 1 [K00560; EC 2.1.1.45]
  mmuM (CPRO_08710): homocysteine S-methyltransferase [K00547; EC 2.1.1.10]
